# Aminoacyl-tRNA biosynthesis - Mammaliicoccus vitulinus
KEGG pathway mvt00970
Organism: Mammaliicoccus vitulinus (Prokaryotes > Bacteria > Bacilli > Mammaliicoccus)
Derived from the reference map by orthology, which does not show that the pathway is active here.
Class: Genetic Information Processing > Translation

## Reactions
L-Tyrosine => L-Tyrosyl-tRNA(Tyr). ATP + L-Tyrosine + tRNA(Tyr) <=> AMP + Diphosphate + L-Tyrosyl-tRNA(Tyr) (R02918, EC 6.1.1.1). Catalysed by tyrosyl-tRNA synthetase: I6J10_06155.
L-Alanine => L-Alanyl-tRNA. ATP + L-Alanine + tRNA(Ala) <=> AMP + Diphosphate + L-Alanyl-tRNA (R03038, EC 6.1.1.7). Catalysed by alanyl-tRNA synthetase: alaS (I6J10_05585).
L-Arginine => L-Arginyl-tRNA(Arg). ATP + L-Arginine + tRNA(Arg) <=> AMP + Diphosphate + L-Arginyl-tRNA(Arg) (R03646, EC 6.1.1.19). Catalysed by arginyl-tRNA synthetase: I6J10_12195.
L-Asparagine => L-Asparaginyl-tRNA(Asn). ATP + L-Asparagine + tRNA(Asn) <=> AMP + Diphosphate + L-Asparaginyl-tRNA(Asn) (R03648, EC 6.1.1.22). Catalysed by asparaginyl-tRNA synthetase: asnS (I6J10_04700).
L-Asparaginyl-tRNA(Asn) => L-Aspartyl-tRNA(Asn). L-Asparaginyl-tRNA(Asn) + L-Glutamate + Orthophosphate + ADP <=> L-Aspartyl-tRNA(Asn) + L-Glutamine + ATP + H2O (R04212, EC 6.3.5.6). Catalysed by aspartyl-tRNA(Asn)/glutamyl-tRNA(Gln) amidotransferase subunit A: gatA (I6J10_07200); aspartyl-tRNA(Asn)/glutamyl-tRNA(Gln) amidotransferase subunit B: gatB (I6J10_07195); aspartyl-tRNA(Asn)/glutamyl-tRNA(Gln) amidotransferase subunit C: gatC (I6J10_07205).
L-Cysteine => L-Cysteinyl-tRNA(Cys). ATP + L-Cysteine + tRNA(Cys) <=> AMP + Diphosphate + L-Cysteinyl-tRNA(Cys) (R03650, EC 6.1.1.16). Catalysed by cysteinyl-tRNA synthetase: I6J10_11875.
L-Glutamate => L-Glutamyl-tRNA(Gln). ATP + L-Glutamate + tRNA(Gln) <=> AMP + Diphosphate + L-Glutamyl-tRNA(Gln) (R03651, EC 6.1.1.24). Catalysed by nondiscriminating glutamyl-tRNA synthetase: I6J10_11865.
Glutaminyl-tRNA => L-Glutamyl-tRNA(Gln). Glutaminyl-tRNA + L-Glutamate + Orthophosphate + ADP <=> L-Glutamyl-tRNA(Gln) + L-Glutamine + ATP + H2O (R03905, EC 6.3.5.7). Catalysed by aspartyl-tRNA(Asn)/glutamyl-tRNA(Gln) amidotransferase subunit A: gatA; aspartyl-tRNA(Asn)/glutamyl-tRNA(Gln) amidotransferase subunit B: gatB; aspartyl-tRNA(Asn)/glutamyl-tRNA(Gln) amidotransferase subunit C: gatC.
Glycine => Glycyl-tRNA(Gly). ATP + Glycine + tRNA(Gly) <=> AMP + Diphosphate + Glycyl-tRNA(Gly) (R03654, EC 6.1.1.14). Catalysed by glycyl-tRNA synthetase: I6J10_05330.
L-Histidine => L-Histidyl-tRNA(His). ATP + L-Histidine + tRNA(His) <=> AMP + Diphosphate + L-Histidyl-tRNA(His) (R03655, EC 6.1.1.21). Catalysed by histidyl-tRNA synthetase: I6J10_05650.
L-Isoleucine => L-Isoleucyl-tRNA(Ile). ATP + L-Isoleucine + tRNA(Ile) <=> AMP + Diphosphate + L-Isoleucyl-tRNA(Ile) (R03656, EC 6.1.1.5). Catalysed by isoleucyl-tRNA synthetase: ileS (I6J10_03090).
L-Leucine => L-Leucyl-tRNA. ATP + L-Leucine + tRNA(Leu) <=> AMP + Diphosphate + L-Leucyl-tRNA (R03657, EC 6.1.1.4). Catalysed by leucyl-tRNA synthetase: I6J10_06320.
L-Lysine => L-Lysyl-tRNA. ATP + L-Lysine + tRNA(Lys) <=> AMP + Diphosphate + L-Lysyl-tRNA (R03658, EC 6.1.1.6). Catalysed by lysyl-tRNA synthetase, class II: lysS (I6J10_11715).
L-Methionine => L-Methionyl-tRNA. ATP + L-Methionine + tRNA(Met) <=> AMP + Diphosphate + L-Methionyl-tRNA (R03659, EC 6.1.1.10). Catalysed by methionyl-tRNA synthetase: metG (I6J10_11580).
L-Methionyl-tRNA + 10-Formyltetrahydrofolate <=> Tetrahydrofolate + N-Formylmethionyl-tRNA (R03940, EC 2.1.2.9). Catalysed by methionyl-tRNA formyltransferase: fmt (I6J10_03205).
L-Phenylalanine => L-Phenylalanyl-tRNA(Phe). ATP + L-Phenylalanine + tRNA(Phe) <=> AMP + Diphosphate + L-Phenylalanyl-tRNA(Phe) (R03660, EC 6.1.1.20). Catalysed by phenylalanyl-tRNA synthetase alpha chain: pheS (I6J10_02865); phenylalanyl-tRNA synthetase beta chain: I6J10_02870.
L-Proline => L-Prolyl-tRNA(Pro). ATP + L-Proline + tRNA(Pro) <=> AMP + Diphosphate + L-Prolyl-tRNA(Pro) (R03661, EC 6.1.1.15). Catalysed by prolyl-tRNA synthetase: I6J10_03490.
L-Serine => L-Seryl-tRNA(Ser). ATP + L-Serine + tRNA(Ser) <=> AMP + Diphosphate + L-Seryl-tRNA(Ser) (R03662, EC 6.1.1.11). Catalysed by seryl-tRNA synthetase: serS (I6J10_10995).
L-Threonine => L-Threonyl-tRNA(Thr). ATP + L-Threonine + tRNA(Thr) <=> AMP + Diphosphate + L-Threonyl-tRNA(Thr) (R03663, EC 6.1.1.3). Catalysed by threonyl-tRNA synthetase: thrS (I6J10_05905).
L-Tryptophan => L-Tryptophanyl-tRNA(Trp). ATP + L-Tryptophan + tRNA(Trp) <=> AMP + Diphosphate + L-Tryptophanyl-tRNA(Trp) (R03664, EC 6.1.1.2). Catalysed by tryptophanyl-tRNA synthetase: trpS (I6J10_02025).
L-Valine => L-Valyl-tRNA(Val). ATP + L-Valine + tRNA(Val) <=> AMP + Diphosphate + L-Valyl-tRNA(Val) (R03665, EC 6.1.1.9). Catalysed by valyl-tRNA synthetase: I6J10_05820.
L-Aspartate => L-Aspartyl-tRNA(Asp). tRNA(Asp) + L-Aspartate + ATP <=> L-Aspartyl-tRNA(Asp) + Diphosphate + AMP (R05577, EC 6.1.1.12). Catalysed by aspartyl-tRNA synthetase: aspS (I6J10_05645).
L-Glutamate => L-Glutamyl-tRNA(Glu). tRNA(Glu) + L-Glutamate + ATP <=> L-Glutamyl-tRNA(Glu) + Diphosphate + AMP (R05578, EC 6.1.1.24). Catalysed by nondiscriminating glutamyl-tRNA synthetase: I6J10_11865.
L-Serine => L-Seryl-tRNA(Sec). ATP + L-Serine + tRNA(Sec) <=> AMP + Diphosphate + L-Seryl-tRNA(Sec) (R08218, EC 6.1.1.11). Catalysed by seryl-tRNA synthetase: serS.

## Other genes on the map
I6J10_06905: tRNA-Ala [K14218]
I6J10_06960: tRNA-Ala [K14218]
I6J10_11760: tRNA-Ala [K14218]
I6J10_06915: tRNA-Arg [K14219]
I6J10_11750: tRNA-Arg [K14219]
I6J10_02955: tRNA-Arg [K14219]
I6J10_02205: tRNA-Asn [K14220]
I6J10_06580: tRNA-Asn [K14220]
I6J10_09260: tRNA-Asn [K14220]
I6J10_06600: tRNA-Asp [K14221]
I6J10_06880: tRNA-Asp [K14221]
I6J10_10935: tRNA-Asp [K14221]
I6J10_06845: tRNA-Cys [K14222]
I6J10_06850: tRNA-Gln [K14223]
I6J10_09240: tRNA-Gln [K14223]
I6J10_06575: tRNA-Glu [K14224]
I6J10_06610: tRNA-Glu [K14224]
I6J10_09255: tRNA-Glu [K14224]
I6J10_10940: tRNA-Glu [K14224]
I6J10_06925: tRNA-Gly [K14225]
I6J10_11740: tRNA-Gly [K14225]
I6J10_06585: tRNA-Gly [K14225]
I6J10_07690: tRNA-Gly [K14225]
I6J10_06590: tRNA-His [K14226]
I6J10_06855: tRNA-His [K14226]
I6J10_06965: tRNA-Ile [K14227]
I6J10_11785: tRNA-Ile [K14227]
I6J10_06825: tRNA-Leu [K14228]
I6J10_06920: tRNA-Leu [K14228]
I6J10_11745: tRNA-Leu [K14228]
I6J10_06930: tRNA-Leu [K14228]
I6J10_07695: tRNA-Leu [K14228]
I6J10_06935: tRNA-Lys [K14229]
I6J10_09235: tRNA-Lys [K14229]
I6J10_11735: tRNA-Lys [K14229]
I6J10_06605: tRNA-Met [K14230]
I6J10_06885: tRNA-Met [K14230]
I6J10_06895: tRNA-Ile [K14230]
I6J10_06900: tRNA-Met [K14230]
I6J10_06595: tRNA-Phe [K14231]
I6J10_06875: tRNA-Phe [K14231]
I6J10_06910: tRNA-Pro [K14232]
I6J10_11755: tRNA-Pro [K14232]
I6J10_02210: tRNA-Ser [K14233]
I6J10_06890: tRNA-Ser [K14233]
I6J10_11420: tRNA-Ser [K14233]
I6J10_06570: tRNA-Ser [K14233]
I6J10_06870: tRNA-Thr [K14234]
I6J10_06940: tRNA-Thr [K14234]
I6J10_11730: tRNA-Thr [K14234]
I6J10_06860: tRNA-Trp [K14235]
I6J10_06865: tRNA-Tyr [K14236]
I6J10_09245: tRNA-Tyr [K14236]
I6J10_06945: tRNA-Val [K14237]
I6J10_09250: tRNA-Val [K14237]
I6J10_11725: tRNA-Val [K14237]
